Organism: Cenchrus purpureus
Source: MapMan bin assignment (PLAZA 5.0)

Genes assigned to this bin (5):
GWHGAORA006316, GWHGAORA008048, GWHGAORA049564, GWHGAORA017871, GWHGAORA063981

MapMan bin: Amino acid metabolism > biosynthesis > pyruvate family > alanine > alanine aminotransferase
Identifier: 4.1.3.1.1
Parent bin: Amino acid metabolism > biosynthesis > pyruvate family > alanine
